IMP biosynthesis via de novo pathway in endosymbiont of Escarpia spicata

Class: Purine metabolism. Proteins placed by automatic annotation (unreviewed entries).

Sub-pathway: IMP from 5-formamido-1-(5-phospho-D-ribosyl)imidazole-4-carboxamide
Step 1 of 1: IMP cyclohydrolase (EC 3.5.4.10); phosphoribosylaminoimidazolecarboxamide formyltransferase (EC 2.1.2.3). Genes: purH (DIZ78_07810, A0A370DPF3)
  IMP + H2O = 5-formamido-1-(5-phospho-D-ribosyl)imidazole-4-carboxamide [RHEA:18445]
  (6R)-10-formyltetrahydrofolate + 5-amino-1-(5-phospho-beta-D-ribosyl)imidazole-4-carboxamide = 5-formamido-1-(5-phospho-D-ribosyl)imidazole-4-carboxamide + (6S)-5,6,7,8-tetrahydrofolate [RHEA:22192]

Sub-pathway: N(1)-(5-phospho-D-ribosyl)glycinamide from 5-phospho-alpha-D-ribose 1-diphosphate
Step 1 of 2: amidophosphoribosyltransferase (EC 2.4.2.14). Genes: purF (DIZ78_00270, A0A370DVE3)
  5-phospho-beta-D-ribosylamine + L-glutamate + diphosphate = 5-phospho-alpha-D-ribose 1-diphosphate + L-glutamine + H2O [RHEA:14905]
Step 2 of 2: phosphoribosylamine--glycine ligase (EC 6.3.4.13). Genes: purD (DIZ78_07795, A0A370DPE0)
  5-phospho-beta-D-ribosylamine + glycine + ATP = N(1)-(5-phospho-beta-D-ribosyl)glycinamide + ADP + phosphate + H(+) [RHEA:17453]

Sub-pathway: N(2)-formyl-N(1)-(5-phospho-D-ribosyl)glycinamide from N(1)-(5-phospho-D-ribosyl)glycinamide (10-formyl THF route)
Step 1 of 1: phosphoribosylglycinamide formyltransferase 1 (EC 2.1.2.2). Genes: purN (DIZ78_06465, A0A370DQB2)
  N(1)-(5-phospho-beta-D-ribosyl)glycinamide + (6R)-10-formyltetrahydrofolate = N(2)-formyl-N(1)-(5-phospho-beta-D-ribosyl)glycinamide + (6S)-5,6,7,8-tetrahydrofolate + H(+) [RHEA:15053]

Sub-pathway: 5-amino-1-(5-phospho-D-ribosyl)imidazole from N(2)-formyl-N(1)-(5-phospho-D-ribosyl)glycinamide
Step 1 of 2: phosphoribosylformylglycinamidine synthase (EC 6.3.5.3). Genes: purL (DIZ78_00790, A0A370DV65)
  N(2)-formyl-N(1)-(5-phospho-beta-D-ribosyl)glycinamide + L-glutamine + ATP + H2O = 2-formamido-N(1)-(5-O-phospho-beta-D-ribosyl)acetamidine + L-glutamate + ADP + phosphate + H(+) [RHEA:17129]
Step 2 of 2: phosphoribosylformylglycinamidine cyclo-ligase (EC 6.3.3.1). Genes: purM (DIZ78_06460, A0A370DRU8)
  2-formamido-N(1)-(5-O-phospho-beta-D-ribosyl)acetamidine + ATP = 5-amino-1-(5-phospho-beta-D-ribosyl)imidazole + ADP + phosphate + H(+) [RHEA:23032]

Sub-pathway: 5-amino-1-(5-phospho-D-ribosyl)imidazole-4-carboxylate from 5-amino-1-(5-phospho-D-ribosyl)imidazole (N5-CAIR route)
Step 2 of 2: 5-(carboxyamino)imidazole ribonucleotide mutase (EC 5.4.99.18). Genes: purE (DIZ78_06890, A0A370DNX9)
  5-carboxyamino-1-(5-phospho-D-ribosyl)imidazole + H(+) = 5-amino-1-(5-phospho-D-ribosyl)imidazole-4-carboxylate [RHEA:13193]

Sub-pathway: 5-amino-1-(5-phospho-D-ribosyl)imidazole-4-carboxamide from 5-amino-1-(5-phospho-D-ribosyl)imidazole-4-carboxylate
Step 1 of 2: phosphoribosylaminoimidazolesuccinocarboxamide synthase (EC 6.3.2.6). Genes: purC (DIZ78_04870, A0A370DTT8)
  5-amino-1-(5-phospho-D-ribosyl)imidazole-4-carboxylate + L-aspartate + ATP = (2S)-2-[5-amino-1-(5-phospho-beta-D-ribosyl)imidazole-4-carboxamido]succinate + ADP + phosphate + 2 H(+) [RHEA:22628]
Step 2 of 2: adenylosuccinate lyase (EC 4.3.2.2). Genes: DIZ78_09225 (A0A370DN45)
  N(6)-(1,2-dicarboxyethyl)-AMP = fumarate + AMP [RHEA:16853]
  (2S)-2-[5-amino-1-(5-phospho-beta-D-ribosyl)imidazole-4-carboxamido]succinate = 5-amino-1-(5-phospho-beta-D-ribosyl)imidazole-4-carboxamide + fumarate [RHEA:23920]
